# Fatty acid degradation - Paracoccus fistulariae
KEGG pathway pfis00071
Organism: Paracoccus fistulariae (Prokaryotes > Bacteria > Alphaproteobacteria > Paracoccus)
The steps and any description are KEGG's general ones. This genome's genes are matched to them by orthology.
Only part of this genome's gene assignments is listed here.
Class: Metabolism > Lipid metabolism

## Reactions
* trans-Hexadec-2-enoyl-CoA <=> (S)-3-Hydroxyhexadecanoyl-CoA. (S)-3-Hydroxyhexadecanoyl-CoA <=> trans-Hexadec-2-enoyl-CoA + H2O (R04738, EC 4.2.1.17). Catalysed by 3-hydroxyacyl-CoA dehydrogenase / enoyl-CoA hydratase / 3-hydroxybutyryl-CoA epimerase: JHX87_04835.
* (S)-3-Hydroxyhexadecanoyl-CoA <=> 3-Oxopalmitoyl-CoA. (S)-3-Hydroxyhexadecanoyl-CoA + NAD+ <=> 3-Oxopalmitoyl-CoA + NADH + H+ (R04737, EC 1.1.1.35). Catalysed by 3-hydroxyacyl-CoA dehydrogenase / enoyl-CoA hydratase / 3-hydroxybutyryl-CoA epimerase: JHX87_04835.
* trans-Tetradec-2-enoyl-CoA <=> (S)-3-Hydroxytetradecanoyl-CoA. (S)-3-Hydroxytetradecanoyl-CoA <=> trans-Tetradec-2-enoyl-CoA + H2O (R04740, EC 4.2.1.17). Catalysed by 3-hydroxyacyl-CoA dehydrogenase / enoyl-CoA hydratase / 3-hydroxybutyryl-CoA epimerase: JHX87_04835.
* (S)-3-Hydroxytetradecanoyl-CoA <=> 3-Oxotetradecanoyl-CoA. (S)-3-Hydroxytetradecanoyl-CoA + NAD+ <=> 3-Oxotetradecanoyl-CoA + NADH (R04739, EC 1.1.1.35). Catalysed by 3-hydroxyacyl-CoA dehydrogenase / enoyl-CoA hydratase / 3-hydroxybutyryl-CoA epimerase: JHX87_04835.
* 2-trans-Dodecenoyl-CoA <=> (S)-3-Hydroxydodecanoyl-CoA. (S)-3-Hydroxydodecanoyl-CoA <=> 2-trans-Dodecenoyl-CoA + H2O (R04170, EC 4.2.1.17). Catalysed by 3-hydroxyacyl-CoA dehydrogenase / enoyl-CoA hydratase / 3-hydroxybutyryl-CoA epimerase: JHX87_04835.
* (S)-3-Hydroxydodecanoyl-CoA <=> 3-Oxododecanoyl-CoA. (S)-3-Hydroxydodecanoyl-CoA + NAD+ <=> 3-Oxododecanoyl-CoA + NADH + H+ (R04741, EC 1.1.1.35). Catalysed by 3-hydroxyacyl-CoA dehydrogenase / enoyl-CoA hydratase / 3-hydroxybutyryl-CoA epimerase: JHX87_04835.
* trans-Dec-2-enoyl-CoA <=> (S)-Hydroxydecanoyl-CoA. (S)-Hydroxydecanoyl-CoA <=> trans-Dec-2-enoyl-CoA + H2O (R04744, EC 4.2.1.17). Catalysed by 3-hydroxyacyl-CoA dehydrogenase / enoyl-CoA hydratase / 3-hydroxybutyryl-CoA epimerase: JHX87_04835.
* trans-Oct-2-enoyl-CoA <=> (S)-3-Hydroxyoctanoyl-CoA. (S)-3-Hydroxyoctanoyl-CoA <=> trans-Oct-2-enoyl-CoA + H2O (R04746, EC 4.2.1.17). Catalysed by 3-hydroxyacyl-CoA dehydrogenase / enoyl-CoA hydratase / 3-hydroxybutyryl-CoA epimerase: JHX87_04835.
* (S)-3-Hydroxyoctanoyl-CoA <=> 3-Oxooctanoyl-CoA. (S)-3-Hydroxyoctanoyl-CoA + NAD+ <=> 3-Oxooctanoyl-CoA + NADH + H+ (R04745, EC 1.1.1.35). Catalysed by 3-hydroxyacyl-CoA dehydrogenase / enoyl-CoA hydratase / 3-hydroxybutyryl-CoA epimerase: JHX87_04835.
* Hexanoyl-CoA => trans-Hex-2-enoyl-CoA. Hexanoyl-CoA + FAD <=> trans-Hex-2-enoyl-CoA + FADH2 (R04751, EC 1.3.8.1). Catalysed by butyryl-CoA dehydrogenase: JHX87_06505.
* trans-Hex-2-enoyl-CoA <=> (S)-Hydroxyhexanoyl-CoA. (S)-Hydroxyhexanoyl-CoA <=> trans-Hex-2-enoyl-CoA + H2O (R04749, EC 4.2.1.17). Catalysed by 3-hydroxyacyl-CoA dehydrogenase / enoyl-CoA hydratase / 3-hydroxybutyryl-CoA epimerase: JHX87_04835.
* (S)-Hydroxyhexanoyl-CoA <=> 3-Oxohexanoyl-CoA. (S)-Hydroxyhexanoyl-CoA + NAD+ <=> 3-Oxohexanoyl-CoA + NADH + H+ (R04748, EC 1.1.1.35). Catalysed by 3-hydroxyacyl-CoA dehydrogenase / enoyl-CoA hydratase / 3-hydroxybutyryl-CoA epimerase: JHX87_04835.
* 3-Oxohexanoyl-CoA <=> Butanoyl-CoA + Acetyl-CoA. Acetyl-CoA + Butanoyl-CoA <=> CoA + 3-Oxohexanoyl-CoA (R01177, EC 2.3.1.9). Catalysed by acetyl-CoA C-acetyltransferase: JHX87_01050, JHX87_04830, JHX87_06510, JHX87_11415, JHX87_14275.
* Butanoyl-CoA => Crotonoyl-CoA. Butanoyl-CoA + FAD <=> FADH2 + Crotonoyl-CoA (R01175, EC 1.3.8.1). Catalysed by butyryl-CoA dehydrogenase: JHX87_06505.
* Crotonoyl-CoA <=> (S)-3-Hydroxybutanoyl-CoA. (S)-3-Hydroxybutanoyl-CoA <=> Crotonoyl-CoA + H2O (R03026, EC 4.2.1.17). Catalysed by 3-hydroxyacyl-CoA dehydrogenase / enoyl-CoA hydratase / 3-hydroxybutyryl-CoA epimerase: JHX87_04835.
* (S)-3-Hydroxybutanoyl-CoA <=> Acetoacetyl-CoA. (S)-3-Hydroxybutanoyl-CoA + NAD+ <=> Acetoacetyl-CoA + NADH + H+ (R01975, EC 1.1.1.35). Catalysed by 3-hydroxyacyl-CoA dehydrogenase / enoyl-CoA hydratase / 3-hydroxybutyryl-CoA epimerase: JHX87_04835.
* Acetoacetyl-CoA <=> Acetyl-CoA. 2 Acetyl-CoA <=> CoA + Acetoacetyl-CoA (R00238, EC 2.3.1.9). Catalysed by acetyl-CoA C-acetyltransferase: JHX87_01050, JHX87_04830, JHX87_06510, JHX87_11415, JHX87_14275.
* Hexadecanoic acid <=> Palmitoyl-CoA. ATP + Hexadecanoic acid + CoA <=> AMP + Palmitoyl-CoA + Diphosphate (R01280, EC 6.2.1.3). Catalysed by long-chain-fatty-acid---CoA ligase: JHX87_10220.
* (S)-3-Hydroxybutanoyl-CoA <=> (R)-3-Hydroxybutanoyl-CoA (R03276, EC 5.1.2.3). Catalysed by 3-hydroxyacyl-CoA dehydrogenase / enoyl-CoA hydratase / 3-hydroxybutyryl-CoA epimerase: JHX87_04835.
* Glutaryl-CoA => Crotonoyl-CoA. Glutaryl-CoA + FAD <=> FADH2 + Crotonoyl-CoA + CO2 (R02487, EC 1.3.8.6). Catalysed by glutaryl-CoA dehydrogenase: JHX87_14930.
* Primary alcohol <=> Aldehyde. Primary alcohol + NAD+ <=> Aldehyde + NADH + H+ (R00623, EC 1.1.1.1). Catalysed by S-(hydroxymethyl)glutathione dehydrogenase / alcohol dehydrogenase: JHX87_12320; alcohol dehydrogenase, propanol-preferring: adhP (JHX87_12585).
* Aldehyde <=> Fatty acid. Aldehyde + NAD+ + H2O <=> Fatty acid + NADH + H+ (R00631, EC 1.2.1.3). Catalysed by aldehyde dehydrogenase (NAD+): JHX87_02985, JHX87_13230, JHX87_15040.
* Oxidized rubredoxin => Reduced rubredoxin. 2 Reduced rubredoxin + NAD+ + H+ <=> 2 Oxidized rubredoxin + NADH (R02000, EC 1.18.1.3). Catalysed by 3-phenylpropionate/trans-cinnamate dioxygenase ferredoxin reductase component: JHX87_09570.

## Modules complete in this genome
* beta-Oxidation, acyl-CoA synthesis (M00086)
